D-alanine biosynthesis in Marinirhabdus gelatinilytica

Class: Amino-acid biosynthesis. Proteins placed by automatic annotation (unreviewed entries).

Sub-pathway: D-alanine from L-alanine
Step 1 of 1: alanine racemase (EC 5.1.1.1). Genes: C8D94_101303 (A0A370QJA9)
  L-alanine = D-alanine [RHEA:20249]
